Organism: Mus musculus
Source: Rat Genome Database disease ontology annotations
Evidence codes: ISO sequence orthology

Genes annotated directly (1):
- Itga3 (integrin alpha 3): ISO from OMIM; ISO from ClinVar PMID:16199547

Disease: Junctional Epidermolysis Bullosa 7, with Interstitial Lung Disease and Nephrotic Syndrome
An autosomal recessive multiorgan disorder that includes congenital interstitial lung disease, nephrotic syndrome, and epidermolysis bullosa. Caused by homozygous mutation in the ITGA3 gene on chromosome 17q21.
Identifier: DOID:9006333
Synonyms: ILNEB; interstitial lung disease, nephrotic syndrome, and congenital epidermolysis bullosa; ITGA3-RELATED CONDITION; JEB7
Parent terms: is a nephrotic syndrome; is a interstitial lung disease; is a junctional epidermolysis bullosa
